superpathway of geranylgeranyl pyrophosphate biosynthesis II (via MEP)

Organism: Oryza sativa japonica
Source: OryzaCyc PMN 17 (computationally predicted pathway/genome database)

Identifier: PWY-5121
Pathway class: Diterpenoid Biosynthesis; Geranylgeranyl Diphosphate Biosynthesis
Sub-pathways: geranylgeranyl pyrophosphate biosynthesis; trans, trans-farnesyl pyrophosphate biosynthesis; methylerythritol phosphate pathway I
Linked pathways: geranylgeranyl pyrophosphate -> superpathway of carotenoid biosynthesis in plants -> ent-kaurene biosynthesis I -> diterpene phytoalexins precursors biosynthesis -> phytyl pyrophosphate biosynthesis

Steps:
[trans, trans-farnesyl pyrophosphate biosynthesis]
1. prenyl pyrophosphate + isopentenyl pyrophosphate => geranyl pyrophosphate + pyrophosphate (EC 2.5.1.1; GPPSYN-RXN)
   enzyme: dimethylallyltranstransferase, encoded by Os08g0193100, Os05g0543400, Os06g0678200, Os07g0580900, Os01g0695300, Os01g0703400
2. geranyl pyrophosphate + isopentenyl pyrophosphate => (2E,6E)-farnesyl pyrophosphate + pyrophosphate (EC 2.5.1.10; FPPSYN-RXN)
   enzyme: (2E,6E)-farnesyl diphosphate synthase, encoded by Os04g0657100, Os05g0543400, Os07g0580900, Os01g0695300, Os01g0703400, Os04g0657300
[geranylgeranyl pyrophosphate biosynthesis]
3. (2E,6E)-farnesyl pyrophosphate + isopentenyl pyrophosphate => geranylgeranyl pyrophosphate + pyrophosphate (EC 2.5.1.29; FARNESYLTRANSTRANSFERASE-RXN)
   enzyme: geranylgeranyl diphosphate synthase, encoded by Os05g0543400, Os07g0580900, Os01g0695300, Os01g0248701, Os05g0235701, Os02g0668100, Os01g0703400
[methylerythritol phosphate pathway I]
4. H+ + pyruvate + D-glyceraldehyde 3-phosphate => 1-deoxy-D-xylulose 5-phosphate + CO2 (EC 2.2.1.7; DXS-RXN)
   enzyme: 1-deoxy-D-xylulose-5-phosphate synthase, encoded by Os07g0190000, Os02g0817500, Os03g0611200, Os06g0142900, Os11g0645200, Os05g0408900, Os07g0663000
5. 1-deoxy-D-xylulose 5-phosphate + NADPH + H+ <=> 2-C-methyl-D-erythritol 4-phosphate + NADP+ (EC 1.1.1.267; DXPREDISOM-RXN)
   enzyme: 1-deoxy-D-xylulose-5-phosphate reductoisomerase, encoded by Os01g0106900, Os06g0142900
6. H+ + 2-C-methyl-D-erythritol 4-phosphate + CTP => 4-(cytidine 5'-diphospho)-2-C-methyl-D-erythritol + pyrophosphate (EC 2.7.7.60; 2.7.7.60-RXN)
   enzyme: 2-C-methyl-D-erythritol 4-phosphate cytidylyltransferase, encoded by Os01g0887100
7. 4-(cytidine 5'-diphospho)-2-C-methyl-D-erythritol + ATP => H+ + 2-phospho-4-(cytidine 5'-diphospho)-2-C-methyl-D-erythritol + ADP (EC 2.7.1.148; 2.7.1.148-RXN)
   enzyme: 4-(cytidine 5'-diphospho)-2-C-methyl-D-erythritol kinase, encoded by Os01g0802100
8. 2-phospho-4-(cytidine 5'-diphospho)-2-C-methyl-D-erythritol => 2-C-methyl-D-erythritol-2,4-cyclopyrophosphate + CMP (EC 4.6.1.12; RXN0-302)
   enzyme: 2-C-methyl-D-erythritol 2,4-cyclodiphosphate synthase, encoded by Os02g0680600
9. 2-C-methyl-D-erythritol-2,4-cyclopyrophosphate + Reduced-flavodoxins => (E)-4-hydroxy-3-methylbut-2-en-1-yl pyrophosphate + Oxidized-flavodoxins + H2O + H+ (EC 1.17.7.3; RXN-15878)
   no enzyme is linked to this step in the database
10. (E)-4-hydroxy-3-methylbut-2-en-1-yl pyrophosphate + Reduced-flavodoxins => isopentenyl pyrophosphate + Oxidized-flavodoxins + H2O (EC 1.17.7.4; RXN-24044)
   no enzyme is linked to this step in the database
11. isopentenyl pyrophosphate <=> prenyl pyrophosphate (EC 5.3.3.2; IPPISOM-RXN)
   enzyme: isopentenyl-diphosphate Delta-isomerase, encoded by Os05g0413400, Os07g0546000
12. (E)-4-hydroxy-3-methylbut-2-en-1-yl pyrophosphate + Reduced-flavodoxins => prenyl pyrophosphate + Oxidized-flavodoxins + H2O (EC 1.17.7.4; RXN-24043)
   no enzyme is linked to this step in the database
   follows step 9

Genes (24): Os08g0193100, Os05g0543400, Os06g0678200, Os07g0580900, Os01g0695300, Os01g0703400, Os04g0657100, Os04g0657300, Os01g0248701, Os05g0235701, Os02g0668100, Os07g0190000, Os02g0817500, Os03g0611200, Os06g0142900, Os11g0645200, Os05g0408900, Os07g0663000, Os01g0106900, Os01g0887100, Os01g0802100, Os02g0680600, Os05g0413400, Os07g0546000
